Organism: Lotus japonicus
Source: MapMan bin assignment (PLAZA 5.0)

Genes assigned to this bin (1):
- Lj4g0012557

MapMan bin: DNA damage response > homologous recombination repair (HR) > BRCC DNA-damage response complex > component RAD51
Identifier: 14.3.2.4
Parent bin: DNA damage response > homologous recombination repair (HR) > BRCC DNA-damage response complex
